Organism: Capsella rubella
Source: PlantRegMap
Method: promoter scan with the factor's binding motif, no further support

Genes with the motif in their promoter (290):
Carubv10000097m.g, Carubv10000101m.g, Carubv10000460m.g, Carubv10000493m.g, Carubv10000754m.g, Carubv10000930m.g, Carubv10000985m.g, Carubv10001167m.g, Carubv10001197m.g, Carubv10001257m.g, Carubv10001277m.g, Carubv10001297m.g, Carubv10001331m.g, Carubv10001608m.g, Carubv10001667m.g, Carubv10001722m.g, Carubv10001757m.g, Carubv10001759m.g, Carubv10002055m.g, Carubv10002138m.g, Carubv10002247m.g, Carubv10002331m.g, Carubv10002343m.g, Carubv10002661m.g, Carubv10002664m.g,
Carubv10002670m.g, Carubv10002947m.g, Carubv10003293m.g, Carubv10003397m.g, Carubv10003603m.g, Carubv10003976m.g, Carubv10004043m.g, Carubv10004242m.g, Carubv10004278m.g, Carubv10004321m.g, Carubv10004393m.g, Carubv10004565m.g, Carubv10004603m.g, Carubv10004646m.g, Carubv10004649m.g, Carubv10004671m.g, Carubv10004780m.g, Carubv10004825m.g, Carubv10004924m.g, Carubv10005071m.g, Carubv10005134m.g, Carubv10005373m.g, Carubv10005443m.g, Carubv10005458m.g, Carubv10005543m.g,
Carubv10005586m.g, Carubv10005837m.g, Carubv10005843m.g, Carubv10005870m.g, Carubv10005932m.g, Carubv10005956m.g, Carubv10006184m.g, Carubv10006438m.g, Carubv10006459m.g, Carubv10006613m.g, Carubv10006655m.g, Carubv10006792m.g, Carubv10006800m.g, Carubv10006855m.g, Carubv10006949m.g, Carubv10007027m.g, Carubv10007358m.g, Carubv10007364m.g, Carubv10007406m.g, Carubv10007452m.g, Carubv10007466m.g, Carubv10007511m.g, Carubv10007559m.g, Carubv10007716m.g, Carubv10007737m.g,
Carubv10007862m.g, Carubv10007910m.g, Carubv10008102m.g, Carubv10008229m.g, Carubv10008298m.g, Carubv10008308m.g, Carubv10008787m.g, Carubv10008910m.g, Carubv10009080m.g, Carubv10009087m.g, Carubv10009399m.g, Carubv10009541m.g, Carubv10009705m.g, Carubv10009796m.g, Carubv10009807m.g, Carubv10009938m.g, Carubv10010203m.g, Carubv10010238m.g, Carubv10010243m.g, Carubv10010295m.g, Carubv10010345m.g, Carubv10010383m.g, Carubv10010578m.g, Carubv10010752m.g, Carubv10010943m.g,
Carubv10011074m.g, Carubv10011319m.g, Carubv10011424m.g, Carubv10011466m.g, Carubv10011567m.g, Carubv10011609m.g, Carubv10011659m.g, Carubv10011725m.g, Carubv10011751m.g, Carubv10011889m.g, Carubv10012001m.g, Carubv10012151m.g, Carubv10012154m.g, Carubv10012219m.g, Carubv10012564m.g, Carubv10012647m.g, Carubv10012707m.g, Carubv10012955m.g, Carubv10013386m.g, Carubv10013397m.g, Carubv10013629m.g, Carubv10013659m.g, Carubv10013701m.g, Carubv10013730m.g, Carubv10013818m.g,
Carubv10013949m.g, Carubv10014112m.g, Carubv10014157m.g, Carubv10014217m.g, Carubv10014463m.g, Carubv10014669m.g, Carubv10014842m.g, Carubv10014883m.g, Carubv10015226m.g, Carubv10015545m.g, Carubv10015681m.g, Carubv10015758m.g, Carubv10015785m.g, Carubv10015943m.g, Carubv10016050m.g, Carubv10016051m.g, Carubv10016066m.g, Carubv10016074m.g, Carubv10016116m.g, Carubv10016135m.g, Carubv10016141m.g, Carubv10016152m.g, Carubv10016205m.g, Carubv10016215m.g, Carubv10016216m.g,
Carubv10016227m.g, Carubv10016288m.g, Carubv10016308m.g, Carubv10016335m.g, Carubv10016663m.g, Carubv10016783m.g, Carubv10016868m.g, Carubv10016876m.g, Carubv10016887m.g, Carubv10016952m.g, Carubv10016998m.g, Carubv10017005m.g, Carubv10017187m.g, Carubv10017190m.g, Carubv10017314m.g, Carubv10017399m.g, Carubv10017409m.g, Carubv10017414m.g, Carubv10017459m.g, Carubv10017560m.g, Carubv10017773m.g, Carubv10017874m.g, Carubv10018009m.g, Carubv10018095m.g, Carubv10018187m.g,
Carubv10018194m.g, Carubv10018244m.g, Carubv10018473m.g, Carubv10018641m.g, Carubv10018676m.g, Carubv10018899m.g, Carubv10018900m.g, Carubv10018946m.g, Carubv10019047m.g, Carubv10019122m.g, Carubv10019152m.g, Carubv10019191m.g, Carubv10019302m.g, Carubv10019431m.g, Carubv10019502m.g, Carubv10019600m.g, Carubv10019658m.g, Carubv10019712m.g, Carubv10019905m.g, Carubv10019926m.g, Carubv10020143m.g, Carubv10020380m.g, Carubv10020394m.g, Carubv10020587m.g, Carubv10020655m.g,
Carubv10020667m.g, Carubv10020898m.g, Carubv10020899m.g, Carubv10020974m.g, Carubv10021034m.g, Carubv10021134m.g, Carubv10021395m.g, Carubv10021535m.g, Carubv10021748m.g, Carubv10021757m.g, Carubv10021764m.g, Carubv10022086m.g, Carubv10022141m.g, Carubv10022155m.g, Carubv10022214m.g, Carubv10022270m.g, Carubv10022355m.g, Carubv10022392m.g, Carubv10022465m.g, Carubv10022538m.g, Carubv10022562m.g, Carubv10022856m.g, Carubv10022881m.g, Carubv10023273m.g, Carubv10023288m.g,
Carubv10023301m.g, Carubv10023393m.g, Carubv10023410m.g, Carubv10023500m.g, Carubv10023509m.g, Carubv10023548m.g, Carubv10023592m.g, Carubv10023737m.g, Carubv10024096m.g, Carubv10024119m.g, Carubv10024133m.g, Carubv10024161m.g, Carubv10024167m.g, Carubv10024420m.g, Carubv10024640m.g, Carubv10024644m.g, Carubv10024763m.g, Carubv10024833m.g, Carubv10024892m.g, Carubv10024942m.g, Carubv10024949m.g, Carubv10025034m.g, Carubv10025129m.g, Carubv10025185m.g, Carubv10025191m.g,
Carubv10025224m.g, Carubv10025231m.g, Carubv10025348m.g, Carubv10025661m.g, Carubv10025680m.g, Carubv10025722m.g, Carubv10026004m.g, Carubv10026165m.g, Carubv10026196m.g, Carubv10026232m.g, Carubv10026279m.g, Carubv10026335m.g, Carubv10026362m.g, Carubv10026389m.g, Carubv10026445m.g, Carubv10026708m.g, Carubv10026737m.g, Carubv10026774m.g, Carubv10026820m.g, Carubv10026917m.g, Carubv10027258m.g, Carubv10027272m.g, Carubv10027325m.g, Carubv10027384m.g, Carubv10027492m.g,
Carubv10027516m.g, Carubv10027627m.g, Carubv10027640m.g, Carubv10027661m.g, Carubv10027710m.g, Carubv10027925m.g, Carubv10028067m.g, Carubv10028195m.g, Carubv10028197m.g, Carubv10028277m.g, Carubv10028374m.g, Carubv10028392m.g, Carubv10028456m.g, Carubv10028569m.g, Carubv10028649m.g

Regulon: Carubv10016434m.g targets
